EMBL GEMs Neosynechococcus sphagnicola sy1 CAUP A 1101: genome-scale metabolic model of Neosynechococcus sphagnicola sy1 CAUP A 1101
Built automatically with CarveMe from the RefSeq genome (Machado et al. 2018, PMID 30192979).

The model has 968 reactions, 777 metabolites and 419 genes. Metabolites by compartment: cytosol 590, periplasm 96, extracellular space 91.
The model file names no subsystems; reactions are grouped by the subsystem or pathway that their identifiers have in BiGG, VMH, KEGG or MetaCyc, so a group may be only a fragment of its pathway.

Subsystems (reactions, genes):
- Cofactor and Prosthetic Group Biosynthesis: 94, 70
- Exchange and demand reactions: 93, 0
- Nucleotide Salvage Pathway: 66, 44
- Transport, Inner Membrane: 53, 14
- Glycerophospholipid metabolism: 53, 6
- Transport: 53, 13
- Cell Envelope Biosynthesis: 48, 18
- Alternate Carbon Metabolism: 47, 36
- Transport, extracellular: 27, 4
- Inorganic Ion Transport and Metabolism: 25, 21
- Murein Recycling: 21, 8
- Purine and Pyrimidine Biosynthesis: 21, 16
- Glycolysis / Gluconeogenesis: 21, 28
- Transport, Outer Membrane Porin: 19, 0
- Arginine and proline metabolism: 18, 12
- Membrane Lipid Metabolism: 18, 3
- Tyrosine, Tryptophan, and Phenylalanine Metabolism: 17, 16
- Valine, leucine, and isoleucine metabolism: 16, 6
- Pentose phosphate pathway: 12, 8
- Oxidative Phosphorylation: 11, 8
- Lipopolysaccharide Biosynthesis / Recycling: 11, 5
- Threonine and Lysine Metabolism: 10, 7
- Folate Metabolism: 10, 6
- Murein Biosynthesis: 10, 4
- Cysteine Metabolism: 9, 15
- Histidine metabolism: 9, 5
- Reactions with no subsystem: 9, 7
- Transport, Outer Membrane: 8, 0
- Methionine Metabolism: 8, 6
- Glycine and Serine Metabolism: 6, 6
- Citric Acid Cycle: 5, 5
- Pyruvate metabolism: 5, 2
- Nitrogen metabolism: 5, 9
- 4 hydroxyphenylacetate catabolism: 5, 2
- Nucleotides and nucleic acids: 4, 1
- Alanine and Aspartate Metabolism: 4, 4
- Aromatic Compound degradation: 4, 1
- Vitamins and Cofactor Biosynthesis: 4, 3
- Anaplerotic Reactions: 4, 4
- Purine metabolism: 3, 1
- Methylglyoxal Metabolism: 3, 4
- Polyprenyl Metabolism: 3, 1
- Fructose and mannose metabolism: 3, 4
- Glutamate metabolism: 3, 4
- Glyoxylate and dicarboxylate metabolism: 3, 2
- Amino acids and related molecules: 3, 1
- Sulfur metabolism: 3, 0
- Amino Acid Metabolism: 3, 2
- Nucleotides: 2, 0
- Glycerolipid metabolism: 2, 2
- Carbohydrates and related molecules: 2, 2
- Glycine, serine and threonine metabolism: 2, 1
- Other Amino Acid Metabolism: 2, 2
- cyanophycin metabolism: 2, 1
- Pyrimidine metabolism: 2, 2
- Fatty Acid Metabolism: 2, 0
- Folate biosynthesis: 2, 1
- Pyrimidine catabolism: 2, 0
- Riboflavin metabolism: 2, 2
- Terpenoid backbone biosynthesis: 2, 1
- Energy Metabolism: 2, 0
- Calvin cycle/Pentose phosphate pathway: 2, 1
- Starch and sucrose metabolism: 2, 1
- NAD Metabolism: 2, 1
- Biomass and maintenance functions: 2, 3
- Gluconeogenesis: 2, 2
- Phenylalanine metabolism: 2, 0
- Respiration: 2, 1
- Aminosugars metabolism: 1, 0
- Carbohydrate Metabolism: 1, 2
- Alternate Carbon, Butanediol Metabolism: 1, 0
- Pyruvate Met: 1, 1
- Thiamine metabolism: 1, 1
- IMP Biosynthesis: 1, 2
- Redox Metabolism: 1, 1
- Ubiquinone Biosynthesis: 1, 1
- Urea cycle/amino group metabolism: 1, 1
- Alternate Carbon and Nitrogen source, Amines and Polyamines Metabolism: 1, 1
- Coenzymes and prosthetic groups: 1, 1
- Nucleotide Metabolism: 1, 1
- Galactose metabolism: 1, 0
- Membrane Metabolism: 1, 0
- Glyoxylate Metabolism: 1, 0
- Butanoate metabolism: 1, 3
- Tyrosine metabolism: 1, 1
- Glycine, serine, alanine, and threonine metabolism: 1, 1
- ICIT transport: 1, 0
- Anaplerotic Pathway: 1, 0
- Photosynthesis: 1, 2
- Inositol phosphate metabolism: 1, 1
- 1 2 Propanediol Catabolism: 1, 0
- Wood Ljungadhl Pathway: 1, 0
- Nicotinate and nicotinamide metabolism: 1, 1
- Nitrite metabolism: 1, 1
- Glutathione metabolism: 1, 0
- Photorespiration/Glyoxylate Degredation: 1, 0
- TCA cycle: 1, 2
- Vitamin B6 metabolism: 1, 0
- Carbon fixation: 1, 2
- Central Metabolism: 1, 2
- Secondary transporters: 1, 0
- Cofactor Metabolism: 1, 0
- Glycogen and sucrose metabolism: 1, 1
- Lipopolysaccharide biosynthesis: 1, 0
- Cofactor and Prosthetic Group Metabolism: 1, 2
- Aminosugar metabolism: 1, 1

Biomass reaction Biomass reaction: 0.000215957 10-Formyltetrahydrofolate + 0.497466 L-Alanine + 0.000215957 S-Adenosyl-L-methionine + 0.286451 L-Arginine + 0.233442 L-Asparagine + 0.233442 L-Aspartate + 52.4155 ATP + 0.00504062 Calcium + 0.00504062 Chloride + 0.000557809 Coenzyme A + 9.68419e-05 Co2+ + 0.129292 CTP + 0.000686609 Cu2+ + 0.0886878 L-Cysteine + 0.0253397 DATP + 0.0261638 DCTP + 0.0261638 DGTP + 0.0253397 DTTP + 0.000215957 Flavin adenine dinucleotide oxidized + 0.00650293 Fe2+ + 0.00756142 Fe3+ + 0.254849 L-Glutamine + 0.254849 L-Glutamate + 0.59329 Glycine + 0.208303 GTP + 47.0666 H2O + 0.0917461 L-Histidine + 0.281354 L-Isoleucine + 0.189029 Potassium + 0.436303 L-Leucine + 0.332324 L-Lysine + 0.148832 L-Methionine + 0.00840103 Magnesium + 0.000215957 5,10-Methylenetetrahydrofolate + 0.000669178 Mn2+ + 9.68419e-05 Menaquinol 8 + 0.00177318 Nicotinamide adenine dinucleotide + 0.000432883 Nicotinamide adenine dinucleotide phosphate + 0.179414 L-Phenylalanine + 0.214074 L-Proline + 0.000215957 Pyridoxal 5'-phosphate + 0.000215957 Riboflavin + 0.208977 L-Serine + 0.004201 Sulfate + 0.000215957 5,6,7,8-Tetrahydrofolate + 0.000215957 Thiamine diphosphate + 0.245675 L-Threonine + 0.0550478 L-Tryptophan + 0.133541 L-Tyrosine + 0.0968419 Undecaprenyl-diphospho-N-acetylmuramoyl-(N-acetylglucosamine)-L-ala-D-glu-meso-2,6-diaminopimeloyl-D-ala-D-ala + 0.139553 UTP + 0.409798 L-Valine + 0.000330231 Zinc => 52.2462 ADP + 52.2462 H+ + 52.242 Phosphate + 0.749462 Diphosphate